A KEGG organism pathway
Organism: Bison bison bison (American bison) (Eukaryotes > Animals > Mammals > Artiodactyla)
The steps and any description are KEGG's general ones. This genome's genes are matched to them by orthology.

[Interactions and regulation (reference wiring, genes placed by orthology)]
* ATP is linked to RHOA (relation type not given).
* RHOA indirectly activates CFL2/CFL1.
* Potassium cation is linked to the complex of 104982832 [CASP1] + NLRP3 + 104986686 [PYCARD] (relation type not given).
* The complex of 104982832 [CASP1] + NLRP3 + 104986686 [PYCARD] activates IL1B.
* 3',5'-Cyclic AMP is linked to MAPK12 group (MAPK12, MAPK11, MAPK14, MAPK13) and MAPK3/104995620 [ERK] (relation type not given).
* MAPK12 group activates FOS/JUN by phosphorylation.
* MAPK3/104995620 [ERK] activates FOS/JUN by phosphorylation.
* SERPING1 inhibits the complex of C1R + C1S + C1QA/C1QB/C1QC.
* The complex of C1R + C1S + C1QA/C1QB/C1QC activates the complex of 104983996 [C4] + C2.
* The complex of 104983996 [C4] + C2 indirectly activates C3 and C5.
* C4BPA/C4BPB/104998882 [C4BPA] inhibits 104983996 [C4].
* IRF1 induces expression of IL12A/IL12B.
* IRF8 induces expression of IL12A/IL12B.
* TLR4 activates the complex of MYD88 + TIRAP and TICAM2.
* TLR4 indirectly activates MAPK3/104995620 [ERK] and GNAI3/GNAI1/GNAI2 by phosphorylation.
* TICAM2 activates TICAM1.
* TICAM1 indirectly activates IRF3.
* GNAI3/GNAI1/GNAI2 indirectly activates MAPK12 group, MAPK9/MAPK10/MAPK8 and MAPK3/104995620 [ERK] by phosphorylation.
* MAPK9/MAPK10/MAPK8 activates FOS/JUN by phosphorylation.
* MYD88 activates the complex of 104991529 [IRAK1] + IRAK4.
* The complex of 104991529 [IRAK1] + IRAK4 activates TRAF6.
* TRAF6 indirectly activates MAPK12 group and MAPK9/MAPK10/MAPK8 by phosphorylation.
* TRAF6 indirectly activates NFKB1/RELA.
* NOD1 indirectly activates IL1A/IL1B.
* IL1A/IL1B indirectly activates NOS2.

[Genes]
* C1R (104992161): complement C1r subcomponent [K01330; EC 3.4.21.41]
* C1S (104992162): complement C1s subcomponent [K01331; EC 3.4.21.42]
* C2 (104983805): LOW QUALITY PROTEIN: complement C2 [K01332; EC 3.4.21.43]
* 104982832: caspase-1-like [K01370; EC 3.4.22.36]
* CALML4 (104984663): calmodulin-like protein 4 isoform X1 [K02183]
* CALML5 (104985977): calmodulin-like protein 5 [K02183]
* CALML3 (104986156): calmodulin-like protein 3 [K02183]
* CALM2 (104987616): calmodulin [K02183]
* CALM1 (104992321): calmodulin [K02183]
* CALML6 (104996088): LOW QUALITY PROTEIN: calmodulin-like protein 6 [K02183]
* CALM3 (104997723): calmodulin [K02183]
* 104998408: calmodulin-alpha-like [K02183]
* CASP3 (104985538): caspase-3 [K02187; EC 3.4.22.56]
* NFKB1 (104994637): nuclear factor NF-kappa-B p105 subunit isoform X1 [K02580]
* TNF (104983770): tumor necrosis factor isoform X1 [K03156]
* TRAF6 (104982477): TNF receptor-associated factor 6 [K03175; EC 2.3.2.27]
* C1QA (104981091): complement C1q subcomponent subunit A [K03986]
* C1QB (104981094): complement C1q subcomponent subunit B [K03987]
* C1QC (104981092): complement C1q subcomponent subunit C [K03988]
* 104983996: complement C4-A-like [K03989]
* C3 (104979920): complement C3 [K03990]
* C5 (104994765): complement C5 [K03994]
* SERPING1 (104984020): plasma protease C1 inhibitor [K04001]
* C4BPA (104998837): C4b-binding protein alpha chain isoform X1 [K04002]
* 104998882: complement component 4 binding protein alpha [K04002]
* C4BPB (104998836): C4b-binding protein beta chain isoform X1 [K04003]
* MAPK3 (104986748): mitogen-activated protein kinase 3 [K04371; EC 2.7.11.24]
* 104995620: mitogen-activated protein kinase 1 [K04371; EC 2.7.11.24]
* FOS (105000057): proto-oncogene c-Fos [K04379]
* IL1A (104984413): interleukin-1 alpha [K04383]
* CD14 (104996353): monocyte differentiation antigen CD14 [K04391]
* CASP7 (105002606): caspase-7 [K04397; EC 3.4.22.60]
* MAPK9 (104981526): mitogen-activated protein kinase 9 isoform X1 [K04440; EC 2.7.11.24]
* MAPK10 (104992939): mitogen-activated protein kinase 10 isoform X1 [K04440; EC 2.7.11.24]
* MAPK8 (104998999): mitogen-activated protein kinase 8 isoform X1 [K04440; EC 2.7.11.24]
* MAPK12 (104981967): mitogen-activated protein kinase 12 [K04441; EC 2.7.11.24]
* MAPK11 (104981977): mitogen-activated protein kinase 11 [K04441; EC 2.7.11.24]
* MAPK14 (104994938): mitogen-activated protein kinase 14 isoform X1 [K04441; EC 2.7.11.24]
* MAPK13 (104994939): mitogen-activated protein kinase 13 [K04441; EC 2.7.11.24]
* JUN (105000175): transcription factor AP-1 [K04448]
* RHOA (104997209): transforming protein RhoA [K04513]
* IL1B (104984411): interleukin-1 beta [K04519]
* GNAI3 (104981671): guanine nucleotide-binding protein G(k) subunit alpha [K04630]
* GNAI1 (104994506): guanine nucleotide-binding protein G(i) subunit alpha-1 isoform X1 [K04630]
* GNAI2 (104997186): guanine nucleotide-binding protein G(i) subunit alpha-2 [K04630]
* MYD88 (104985366): myeloid differentiation primary response protein MyD88 isoform X1 [K04729]
* 104991529: LOW QUALITY PROTEIN: interleukin-1 receptor-associated kinase 1-like [K04730; EC 2.7.11.1]
* IRAK4 (105003529): interleukin-1 receptor-associated kinase 4 isoform X1 [K04733; EC 2.7.11.1]
* RELA (104987029): transcription factor p65 [K04735]
* LY96 (104993629): lymphocyte antigen 96 [K05400]
* TIRAP (104980709): toll/interleukin-1 receptor domain-containing adapter protein [K05403]
* IL6 (104987936): interleukin-6 [K05405]
* IL12A (104988502): interleukin-12 subunit alpha [K05406]
* TICAM2 (105004467): TIR domain-containing adapter molecule 2 [K05409]
* IRF3 (104995732): interferon regulatory factor 3 [K05411]
* IL12B (104999734): interleukin-12 subunit beta [K05425]
* IL23A (104988073): interleukin-23 subunit alpha [K05426]
* IL10 (104998829): interleukin-10 [K05443]
* CXCL5 (104987318): C-X-C motif chemokine 5 [K05506]
* ITGB1 (105002990): integrin beta-1 isoform X1 [K05719]
* CFL2 (104985226): cofilin-2 [K05765]
* CFL1 (104987023): cofilin-1 [K05765]
* TICAM1 (104979701): TIR domain-containing adapter molecule 1 [K05842]
* ITGAM (104986687): integrin alpha-M [K06461]
* ITGB2 (104984916): integrin beta-2 [K06464]
* ITGA5 (105001611): integrin alpha-5 [K06484]
* NOD1 (104980508): nucleotide-binding oligomerization domain-containing protein 1 isoform X1 [K08727]
* IRF1 (105005562): interferon regulatory factor 1 [K09444]
* 104987314: interleukin 8 [K10030]
* 104987320: interleukin 8 [K10030]
* 104984446: pulmonary surfactant-associated protein A [K10067]
* IRF8 (104996548): interferon regulatory factor 8 [K10155]
* TLR4 (104994776): toll-like receptor 4 isoform X1 [K10160]
* 104986686: apoptosis-associated speck-like protein containing a CARD [K12799]
* NLRP3 (104993291): NACHT, LRR and PYD domains-containing protein 3 isoform X1 [K12800]
* NOS2 (105003971): nitric oxide synthase, inducible [K13241; EC 1.14.13.39]

The pathway described above: Pertussis - Bison bison bison (American bison)
KEGG pathway bbis05133
Class: Human Diseases > Infectious disease: bacterial
